Proteasomal Pup-dependent pathway in Nonomuraea pusilla

Class: Protein degradation. Proteins placed by automatic annotation (unreviewed entries).

Other members. Genes: pafA (SAMN05660976_03793, A0A1H7UFA1), pup (SAMN05660976_03799, A0A1H7UFS3), prcB (SAMN05660976_03797, A0A1H7UGA4)
